MapMan bin: Phytohormone action > signalling peptides > CRP (cysteine-rich-peptide) category > EC1-peptide activity > EC1-precursor polypeptide
Species: Phyllostachys edulis
Database: MapMan bin assignment (PLAZA 5.0)
Identifier: 11.10.2.5.1
Parent bin: Phytohormone action > signalling peptides > CRP (cysteine-rich-peptide) category > EC1-peptide activity

Genes assigned to this bin (4):
- PH02Gene12945
- PH02Gene44714
- PH02Gene46634
- PH02Gene10437
